IMP biosynthesis via salvage pathway in Actinokineospora iranica

Class: Purine metabolism. Proteins placed by automatic annotation (unreviewed entries).

Sub-pathway: IMP from hypoxanthine
Step 1 of 1: hypoxanthine phosphoribosyltransferase (EC 2.4.2.8). Genes: SAMN05216174_11949 (A0A1G6XXA7)
  GMP + diphosphate = guanine + 5-phospho-alpha-D-ribose 1-diphosphate [RHEA:25424]
  IMP + diphosphate = hypoxanthine + 5-phospho-alpha-D-ribose 1-diphosphate [RHEA:17973]
